Organism: Pseudopedobacter saltans DSM 12145. Proteins placed by automatic annotation (unreviewed entries).

Sub-pathway: L-leucine from 3-methyl-2-oxobutanoate
Step 1 of 4: 2-isopropylmalate synthase (EC 2.3.3.13). Genes: leuA (Pedsa_2355, F0SDB7)
  3-methyl-2-oxobutanoate + acetyl-CoA + H2O = (2S)-2-isopropylmalate + CoA + H(+) [RHEA:21524]
Step 2 of 4: 3-isopropylmalate dehydratase (EC 4.2.1.33). Genes: leuC (Pedsa_2356, F0SDB8), Pedsa_2357 (F0SDB9)
  (2R,3S)-3-isopropylmalate = (2S)-2-isopropylmalate [RHEA:32287]
Step 3 of 4: 3-isopropylmalate dehydrogenase (EC 1.1.1.85). Genes: leuB (Pedsa_2359, F0SDC1)
  (2R,3S)-3-isopropylmalate + NAD(+) = 4-methyl-2-oxopentanoate + CO2 + NADH [RHEA:32271]
Step 4 of 4: branched-chain-amino-acid transaminase (EC 2.6.1.42). Genes: ilvE (Pedsa_2348, F0SDB0), Pedsa_3571 (F0SF32)
  L-isoleucine + 2-oxoglutarate = (S)-3-methyl-2-oxopentanoate + L-glutamate [RHEA:24801]
  L-leucine + 2-oxoglutarate = 4-methyl-2-oxopentanoate + L-glutamate [RHEA:18321]
  L-valine + 2-oxoglutarate = 3-methyl-2-oxobutanoate + L-glutamate [RHEA:24813]

Pathway: L-leucine biosynthesis (amino-acid biosynthesis) in Pseudopedobacter saltans DSM 12145.
